Path2Models BMID000000142009: Styrene degradation
Organism: Aeropyrum pernix (strain ATCC 700893 / DSM 11879 / JCM 9820 / NBRC 100138 / K1)
4 reactions and 4 genes.
The model assigns no subsystems; reactions are grouped by the KEGG pathway of their KEGG reaction, so a group may be only a fragment of its pathway. Arrows are two-way because the pipeline did not curate directions.

- H(+) + H2O + 2-phenylacetamide <=> H(+) + NH4(+) + phenylacetate in the intracellular. 2-phenylacetamide amidohydrolase (EC 3.5.1.4), encoded by APE_0979_1. KEGG R02540.
- H2O + acrylamide <=> acrylate + NH4(+) in the intracellular. R05551 (EC 3.5.1.4, 3.5.1.49), encoded by APE_0979_1 or MetaCyc_GJD6_715_MONOMER. KEGG R05551.
- (S)-lactate + acetyl-CoA(4-) <=> lactoyl-CoA(4-) + acetate in the intracellular. R05508 (EC 2.8.3.1), encoded by APE_2468_1. KEGG R05508.
- H2O + 4-fumarylacetoacetate(2-) <=> H(+) + acetoacetate + fumarate(2-) in the intracellular. 4-fumarylacetoacetate fumarylhydrolase (EC 3.7.1.2), encoded by MetaCyc_GJD6_30_MONOMER. KEGG R01364.